Glycerophospholipid metabolism in Clostridioides difficile ERR2221225 (part 1 of 2)
Subsystem of AGORA2 Clostridioides difficile ERR2221225, a genome-scale metabolic model of Clostridioides difficile ERR2221225, version 2.01. It holds 163 reactions and 21 genes.

- 3-Hydroxypropanal + proton + Nicotinamide adenine dinucleotide - reduced <=> Propane-1,3-diol + Nicotinamide adenine dinucleotide in the cytosol. 1,3-propanediol dehydrogenase, reversible (EC 1.1.1.202), encoded by ERR2221225.contigs.RAST.CDS.1991.
- 1,2-Dianteisoheptadecanoyl-sn-glycerol + UDPglucose <=> proton + Monoglucosyl-1,2 dianteisoheptadecanoylglycerol + UDP in the cytosol. anteisoheptadecanoyl-UDP-glucosyltransferase (monoglucosyl), encoded by ERR2221225.contigs.RAST.CDS.1101.
- Monoglucosyl-1,2 dianteisoheptadecanoylglycerol + UDPglucose <=> Diglucosyl-1,2 dianteisoheptadecanoylglycerol + proton + UDP in the cytosol. anteisoheptadecanoyl-UDP-glucosyltransferase (diglucosyl), encoded by ERR2221225.contigs.RAST.CDS.1101.
- 14-methyl-hexa-decanoyl-ACP + Coenzyme A <=> acyl carrier protein + fa12coa,Anteiso-C17:0 CoA Anteisoheptadecanoyl-CoA in the cytosol. 14-methyl-hexa-decanoyl-ACP[acyl-carrier-protein] transferase (EC 2.3.1.180), encoded by ERR2221225.contigs.RAST.CDS.1161.
- 2-methylbutanoyl-CoA(4-) + acyl carrier protein <=> 2-methylbutanoyl-ACP,2-methylbutyryl-ACP + Coenzyme A in the cytosol. 2-methylbutanoyl-CoA[acyl-carrier-protein] transferase (EC 2.3.1.180), encoded by ERR2221225.contigs.RAST.CDS.1161.
- 12-methyl-tetra-decanoyl-ACP + Coenzyme A <=> acyl carrier protein + fa4coa,Anteiso-C15:0 CoA Anteisopentadecanoyl-CoA in the cytosol. 12-methyl-tetra-decanoyl-ACP[acyl-carrier-protein] transferase (EC 2.3.1.180), encoded by ERR2221225.contigs.RAST.CDS.1161.
- acyl carrier protein + isobutyryl-CoA(4-) <=> 2-methylpropionyl-ACP,isobutyryl-ACP + Coenzyme A in the cytosol. 2-methylpropionyl-CoA[acyl-carrier-protein] transferase (EC 2.3.1.180), encoded by ERR2221225.contigs.RAST.CDS.1161.
- 14-methyl-pentadecanoyl-ACP + Coenzyme A <=> acyl carrier protein + fa6coa,Iso-C16:0 CoA Isohexadecanoyl-CoA in the cytosol. 14-methyl-pentadecanoyl-ACP[acyl-carrier-protein] transferase (EC 2.3.1.180), encoded by ERR2221225.contigs.RAST.CDS.1161.
- 15-methyl-hexa-decanoyl-ACP + Coenzyme A <=> acyl carrier protein + fa11coa, Iso-C17:0 CoA Isoheptadecanoyl-CoA in the cytosol. 15-methyl-hexa-decanoyl-ACP[acyl-carrier-protein] transferase (EC 2.3.1.180), encoded by ERR2221225.contigs.RAST.CDS.1161.
- 13-methyl-tetra-decanoyl-ACP + Coenzyme A <=> acyl carrier protein + fa3coa,Iso-C15:0 CoA Isopentadecanoyl-CoA in the cytosol. 13-methyl-tetra-decanoyl-ACP[acyl-carrier-protein] transferase (EC 2.3.1.180), encoded by ERR2221225.contigs.RAST.CDS.1161.
- 12-methyl-tridecanoyl-ACP + Coenzyme A <=> acyl carrier protein + fa1coa,Iso-C14:0 CoA Isotetradecanoyl-CoA in the cytosol. 12-methyl-tridecanoyl-ACP[acyl-carrier-protein] transferase (EC 2.3.1.180), encoded by ERR2221225.contigs.RAST.CDS.1161.
- acyl carrier protein + Isovaleryl-CoA <=> 3-methylbutanoyl-ACP,isovaleryl-ACP + Coenzyme A in the cytosol. 3-methylbutanoyl-CoA[acyl-carrier-protein] transferase (EC 2.3.1.180), encoded by ERR2221225.contigs.RAST.CDS.1161.
- Coenzyme A + Palmitoyl-ACP (n-C16:0ACP) <=> acyl carrier protein + Palmitoyl-CoA (n-C16:0CoA) in the cytosol. hexadecanoyl-ACP[acyl-carrier-protein] transferase (EC 2.3.1.180), encoded by ERR2221225.contigs.RAST.CDS.1161.
- Coenzyme A + Octadecanoyl-ACP (n-C18:0ACP) <=> acyl carrier protein + Stearoyl-CoA (n-C18:0CoA) in the cytosol. stearyl-ACP[acyl-carrier-protein] transferase (EC 2.3.1.180), encoded by ERR2221225.contigs.RAST.CDS.1161.
- Coenzyme A + Myristoyl-ACP (n-C14:0ACP) <=> acyl carrier protein + Tetradecanoyl-CoA (n-C14:0CoA) in the cytosol. tetradecanoyl-ACP[acyl-carrier-protein] transferase (EC 2.3.1.180), encoded by ERR2221225.contigs.RAST.CDS.1161.
- 1-tetradecanoyl-sn-glycerol 3-phosphate + Tetradecanoyl-CoA (n-C14:0CoA) => Coenzyme A + 1,2-ditetradecanoyl-sn-glycerol 3-phosphate in the cytosol. myristoyl-1-acylglycerol-3-phosphate O-acyltransferase (EC 2.3.1.51), encoded by ERR2221225.contigs.RAST.CDS.2452 or ERR2221225.contigs.RAST.CDS.2558.
- CTP + proton + 1,2-ditetradecanoyl-sn-glycerol 3-phosphate => CDP-1,2-ditetradecanoylglycerol + Diphosphate in the cytosol. CDP-diacylglycerol synthetase (n-C14:0) (EC 2.7.7.41), encoded by ERR2221225.contigs.RAST.CDS.3521.
- CDP-1,2-ditetradecanoylglycerol + Glycerol 3-phosphate => CMP + proton + Phosphatidylglycerophosphate (ditetradecanoyl, n-C14:0) in the cytosol. Phosphatidylglycerol synthase (n-C14:0) (EC 2.7.8.5), encoded by ERR2221225.contigs.RAST.CDS.3729.
- Water + Phosphatidylglycerophosphate (ditetradecanoyl, n-C14:0) => Phosphatidylglycerol (ditetradecanoyl, n-C14:0) + hydrogenphosphate in the cytosol. phosphatidylglycerol phosphate phosphatase (n-C14:0) (EC 3.1.3.27), encoded by ERR2221225.contigs.RAST.CDS.3326.
- 2 Phosphatidylglycerol (ditetradecanoyl, n-C14:0) <=> cardiolipin (tetratetradecanoyl, n-C14:0) + Glycerol in the cytosol. myristoyl-cardiolipin synthase (EC 2.7.8.-), encoded by ERR2221225.contigs.RAST.CDS.2183 or ERR2221225.contigs.RAST.CDS.2080.
- 2 Phosphatidylglycerol (dihexadecanoyl, n-C16:0) <=> cardiolipin (tetrahexadecanoyl, n-C16:0) + Glycerol in the cytosol. palmitoyl-cardiolipin synthase (EC 2.7.8.-), encoded by ERR2221225.contigs.RAST.CDS.2080 or ERR2221225.contigs.RAST.CDS.2183.
- 2 Phosphatidylglycerol (dioctadecanoyl, n-C18:0) <=> cardiolipin (tetraoctadecanoyl, n-C18:0) + Glycerol in the cytosol. stearoyl-cardiolipin synthase (EC 2.7.8.-), encoded by ERR2221225.contigs.RAST.CDS.2080 or ERR2221225.contigs.RAST.CDS.2183.
- 2 Phosphatidylglycerol (12-methyl-tetradecanoyl, anteiso-C15) <=> cardiolipin (12-methyl-tetradecanoyl, anteiso-C15) + Glycerol in the cytosol. anteisopentadecanoyl-cardiolipin synthase (EC 2.7.8.-), encoded by ERR2221225.contigs.RAST.CDS.2183 or ERR2221225.contigs.RAST.CDS.2080.
- 2 Phosphatidylglycerol (14-methyl-hexadecanoyl, anteiso-C17) <=> cardiolipin (14-methyl-hexadecanoyl, anteiso-C17) + Glycerol in the cytosol. anteisoheptadecanoyl-cardiolipin synthase (EC 2.7.8.-), encoded by ERR2221225.contigs.RAST.CDS.2080 or ERR2221225.contigs.RAST.CDS.2183.
- 2 Phosphatidylglycerol (12-methyltridecanoyl, iso-C14) <=> cardiolipin (12-methyl-tridecanoyl, iso-C14) + Glycerol in the cytosol. isotetradecanoyl-cardiolipin synthase (EC 2.7.8.-), encoded by ERR2221225.contigs.RAST.CDS.2183 or ERR2221225.contigs.RAST.CDS.2080.
- 2 Phosphatidylglycerol (13-methyltetradecanoyl, iso-C15) <=> cardiolipin (13-methyl-tetradecanoyl, iso-C15) + Glycerol in the cytosol. isopentadecanoyl-cardiolipin synthase (EC 2.7.8.-), encoded by ERR2221225.contigs.RAST.CDS.2183 or ERR2221225.contigs.RAST.CDS.2080.
- 2 Phosphatidylglycerol (14-methylpentadecanoyl, iso-C16) <=> cardiolipin (14-methyl-pentadecanoyl, iso-C16) + Glycerol in the cytosol. isohexadecanoyl-cardiolipin synthase (EC 2.7.8.-), encoded by ERR2221225.contigs.RAST.CDS.2080 or ERR2221225.contigs.RAST.CDS.2183.
- 2 Phosphatidylglycerol (15-methyl-hexadecanoyl, iso-C17) <=> cardiolipin (15-methyl-hexadecanoyl, iso-C17) + Glycerol in the cytosol. isoheptadecanoyl-cardiolipin synthase (EC 2.7.8.-), encoded by ERR2221225.contigs.RAST.CDS.2080 or ERR2221225.contigs.RAST.CDS.2183.
- ATP + Glycerol => ADP + Glycerol 3-phosphate + proton in the cytosol. Glycerol Kinase (EC 2.7.1.30), encoded by ERR2221225.contigs.RAST.CDS.3672.
- Dodecanoyl-ACP (n-C12:0ACP) + Glycerol 3-phosphate => 1-acyl-sn-glycerol 3-phosphate(2-) + acyl carrier protein in the cytosol. glycerol-3-phosphate acyltransferase (C12:0) (EC 2.3.1.15), encoded by ERR2221225.contigs.RAST.CDS.3266 and ERR2221225.contigs.RAST.CDS.1164.
- 1-acyl-sn-glycerol 3-phosphate(2-) + Dodecanoyl-ACP (n-C12:0ACP) => acyl carrier protein + 1,2-didodecanoyl-sn-glycerol 3-phosphate in the cytosol. 1-tetradecanoyl-sn-glycerol 3-phosphate O-acyltransferase (n-C12:0) (EC 2.3.1.51), encoded by ERR2221225.contigs.RAST.CDS.2558 or ERR2221225.contigs.RAST.CDS.2452.
- CTP + proton + 1,2-didodecanoyl-sn-glycerol 3-phosphate => CDP-1,2-didodecanoylglycerol + Diphosphate in the cytosol. CDP-diacylglycerol synthetase (n-C12:0) (EC 2.7.7.41), encoded by ERR2221225.contigs.RAST.CDS.3521.
- CDP-1,2-didodecanoylglycerol + Glycerol 3-phosphate => CMP + proton + Phosphatidylglycerophosphate (didodecanoyl, n-C12:0) in the cytosol. Phosphatidylglycerol synthase (n-C12:0) (EC 2.7.8.5), encoded by ERR2221225.contigs.RAST.CDS.3729.
- Water + Phosphatidylglycerophosphate (didodecanoyl, n-C12:0) => Phosphatidylglycerol (didodecanoyl, n-C12:0) + hydrogenphosphate in the cytosol. phosphatidylglycerol phosphate phosphatase (n-C14:0) (EC 3.1.3.27), encoded by ERR2221225.contigs.RAST.CDS.3326.
- 1-acyl-sn-glycerol 3-phosphate(2-) + Water => laurate + Glycerol 3-phosphate + proton in the cytosol. Lysophospholipase L1 (2-acylglycerophosphotidate, n-C12:0) (EC 3.1.1.5), encoded by ERR2221225.contigs.RAST.CDS.325 or ERR2221225.contigs.RAST.CDS.2820.
- Glycerol 3-phosphate + Myristoyl-ACP (n-C14:0ACP) => 1-tetradecanoyl-sn-glycerol 3-phosphate + acyl carrier protein in the cytosol. glycerol-3-phosphate acyltransferase (C14:0) (EC 2.3.1.15), encoded by ERR2221225.contigs.RAST.CDS.3266 and ERR2221225.contigs.RAST.CDS.1164.
- 1-tetradecanoyl-sn-glycerol 3-phosphate + Myristoyl-ACP (n-C14:0ACP) => acyl carrier protein + 1,2-ditetradecanoyl-sn-glycerol 3-phosphate in the cytosol. 1-tetradecanoyl-sn-glycerol 3-phosphate O-acyltransferase (n-C14:0) (EC 2.3.1.51), encoded by ERR2221225.contigs.RAST.CDS.2558 or ERR2221225.contigs.RAST.CDS.2452.
- 1-tetradecanoyl-sn-glycerol 3-phosphate + Water => Glycerol 3-phosphate + proton + tetradecanoate (n-C14:0) in the cytosol. Lysophospholipase L1 (2-acylglycerophosphotidate, n-C14:0) (EC 3.1.1.5), encoded by ERR2221225.contigs.RAST.CDS.325 or ERR2221225.contigs.RAST.CDS.2820.
- Glycerol 3-phosphate + cis-tetradec-7-enoyl-[acyl-carrier protein] (n-C14:1) => 1-tetradec-7-enoyl-sn-glycerol 3-phosphate + acyl carrier protein in the cytosol. glycerol-3-phosphate acyltransferase (C14:1) (EC 2.3.1.15), encoded by ERR2221225.contigs.RAST.CDS.3266 and ERR2221225.contigs.RAST.CDS.1164.
- 1-tetradec-7-enoyl-sn-glycerol 3-phosphate + cis-tetradec-7-enoyl-[acyl-carrier protein] (n-C14:1) => acyl carrier protein + 1,2-ditetradec-7-enoyl-sn-glycerol 3-phosphate in the cytosol. 1-tetradec-7-enoyl-sn-glycerol 3-phosphate O-acyltransferase (n-C14:1) (EC 2.3.1.51), encoded by ERR2221225.contigs.RAST.CDS.2558 or ERR2221225.contigs.RAST.CDS.2452.
- CTP + proton + 1,2-ditetradec-7-enoyl-sn-glycerol 3-phosphate => CDP-1,2-ditetradec-7-enoylglycerol + Diphosphate in the cytosol. CDP-diacylglycerol synthetase (n-C14:1) (EC 2.7.7.41), encoded by ERR2221225.contigs.RAST.CDS.3521.
- CDP-1,2-ditetradec-7-enoylglycerol + Glycerol 3-phosphate => CMP + proton + Phosphatidylglycerophosphate (ditetradec-7-enoyl, n-C14:1) in the cytosol. Phosphatidylglycerol synthase (n-C14:1) (EC 2.7.8.5), encoded by ERR2221225.contigs.RAST.CDS.3729.
- Water + Phosphatidylglycerophosphate (ditetradec-7-enoyl, n-C14:1) => Phosphatidylglycerol (ditetradec-7-enoyl, n-C14:1) + hydrogenphosphate in the cytosol. phosphatidylglycerol phosphate phosphatase (n-C14:1) (EC 3.1.3.27), encoded by ERR2221225.contigs.RAST.CDS.3326.
- 1-tetradec-7-enoyl-sn-glycerol 3-phosphate + Water => Glycerol 3-phosphate + proton + tetradecenoate (n-C14:1) in the cytosol. Lysophospholipase L1 (2-acylglycerophosphotidate, n-C14:1) (EC 3.1.1.5), encoded by ERR2221225.contigs.RAST.CDS.325 or ERR2221225.contigs.RAST.CDS.2820.
- Glycerol 3-phosphate + Palmitoyl-ACP (n-C16:0ACP) => 1-hexadecanoyl-sn-glycerol 3-phosphate + acyl carrier protein in the cytosol. glycerol-3-phosphate acyltransferase (C16:0) (EC 2.3.1.15), encoded by ERR2221225.contigs.RAST.CDS.3266 and ERR2221225.contigs.RAST.CDS.1164.
- 1-hexadecanoyl-sn-glycerol 3-phosphate + Palmitoyl-CoA (n-C16:0CoA) => Coenzyme A + 1,2-dihexadecanoyl-sn-glycerol 3-phosphate in the cytosol. palmitoyl-1-acylglycerol-3-phosphate O-acyltransferase (EC 2.3.1.51), encoded by ERR2221225.contigs.RAST.CDS.2558 or ERR2221225.contigs.RAST.CDS.2452.
- CTP + proton + 1,2-dihexadecanoyl-sn-glycerol 3-phosphate => CDP-1,2-dihexadecanoylglycerol + Diphosphate in the cytosol. CDP-diacylglycerol synthetase (n-C16:0) (EC 2.7.7.41), encoded by ERR2221225.contigs.RAST.CDS.3521.
- CDP-1,2-dihexadecanoylglycerol + Glycerol 3-phosphate => CMP + proton + Phosphatidylglycerophosphate (dihexadecanoyl, n-C16:0) in the cytosol. Phosphatidylglycerol synthase (n-C16:0) (EC 2.7.8.5), encoded by ERR2221225.contigs.RAST.CDS.3729.
- Water + Phosphatidylglycerophosphate (dihexadecanoyl, n-C16:0) => Phosphatidylglycerol (dihexadecanoyl, n-C16:0) + hydrogenphosphate in the cytosol. phosphatidylglycerol phosphate phosphatase (n-C16:0) (EC 3.1.3.27), encoded by ERR2221225.contigs.RAST.CDS.3326.
- 1-hexadecanoyl-sn-glycerol 3-phosphate + Palmitoyl-ACP (n-C16:0ACP) => acyl carrier protein + 1,2-dihexadecanoyl-sn-glycerol 3-phosphate in the cytosol. 1-hexadecanoyl-sn-glycerol 3-phosphate O-acyltransferase (n-C16:0) (EC 2.3.1.51), encoded by ERR2221225.contigs.RAST.CDS.2558 or ERR2221225.contigs.RAST.CDS.2452.
- 1-hexadecanoyl-sn-glycerol 3-phosphate + Water => Glycerol 3-phosphate + proton + Hexadecanoate (n-C16:0) in the cytosol. Lysophospholipase L1 (2-acylglycerophosphotidate, n-C16:0) (EC 3.1.1.5), encoded by ERR2221225.contigs.RAST.CDS.325 or ERR2221225.contigs.RAST.CDS.2820.
- Glycerol 3-phosphate + cis-hexadec-9-enoyl-[acyl-carrier protein] (n-C16:1) => 1-hexadec-9-enoyl-sn-glycerol 3-phosphate + acyl carrier protein in the cytosol. glycerol-3-phosphate acyltransferase (C16:1) (EC 2.3.1.15), encoded by ERR2221225.contigs.RAST.CDS.1164 and ERR2221225.contigs.RAST.CDS.3266.
- 1-hexadec-9-enoyl-sn-glycerol 3-phosphate + cis-hexadec-9-enoyl-[acyl-carrier protein] (n-C16:1) => acyl carrier protein + 1,2-dihexadec-9-enoyl-sn-glycerol 3-phosphate in the cytosol. 1-hexadec-7-enoyl-sn-glycerol 3-phosphate O-acyltransferase (n-C16:1) (EC 2.3.1.51), encoded by ERR2221225.contigs.RAST.CDS.2558 or ERR2221225.contigs.RAST.CDS.2452.
- CTP + proton + 1,2-dihexadec-9-enoyl-sn-glycerol 3-phosphate => CDP-1,2-dihexadec-9-enoylglycerol + Diphosphate in the cytosol. CDP-diacylglycerol synthetase (n-C16:1) (EC 2.7.7.41), encoded by ERR2221225.contigs.RAST.CDS.3521.
- CDP-1,2-dihexadec-9-enoylglycerol + Glycerol 3-phosphate => CMP + proton + Phosphatidylglycerophosphate (dihexadec-9-enoyl, n-C16:1) in the cytosol. Phosphatidylglycerol synthase (n-C16:1) (EC 2.7.8.5), encoded by ERR2221225.contigs.RAST.CDS.3729.
- Water + Phosphatidylglycerophosphate (dihexadec-9-enoyl, n-C16:1) => Phosphatidylglycerol (dihexadec-9-enoyl, n-C16:1) + hydrogenphosphate in the cytosol. phosphatidylglycerol phosphate phosphatase (n-C16:1) (EC 3.1.3.27), encoded by ERR2221225.contigs.RAST.CDS.3326.
- 1-hexadec-9-enoyl-sn-glycerol 3-phosphate + Water => Glycerol 3-phosphate + proton + Hexadecenoate (n-C16:1) in the cytosol. Lysophospholipase L1 (2-acylglycerophosphotidate, n-C16:1) (EC 3.1.1.5), encoded by ERR2221225.contigs.RAST.CDS.325 or ERR2221225.contigs.RAST.CDS.2820.
- Glycerol 3-phosphate + Octadecanoyl-ACP (n-C18:0ACP) => 1-octadecanoyl-sn-glycerol 3-phosphate + acyl carrier protein in the cytosol. glycerol-3-phosphate acyltransferase (C18:0) (EC 2.3.1.15), encoded by ERR2221225.contigs.RAST.CDS.1164 and ERR2221225.contigs.RAST.CDS.3266.
- 1-octadecanoyl-sn-glycerol 3-phosphate + Stearoyl-CoA (n-C18:0CoA) => Coenzyme A + 1,2-dioctadecanoyl-sn-glycerol 3-phosphate in the cytosol. stearoyl-1-acylglycerol-3-phosphate O-acyltransferase (EC 2.3.1.51), encoded by ERR2221225.contigs.RAST.CDS.2452 or ERR2221225.contigs.RAST.CDS.2558.
- CTP + proton + 1,2-dioctadecanoyl-sn-glycerol 3-phosphate => CDP-1,2-dioctadecanoylglycerol + Diphosphate in the cytosol. CDP-diacylglycerol synthetase (n-C18:0) (EC 2.7.7.41), encoded by ERR2221225.contigs.RAST.CDS.3521.
- CDP-1,2-dioctadecanoylglycerol + Glycerol 3-phosphate => CMP + proton + Phosphatidylglycerophosphate (dioctadecanoyl, n-C18:0) in the cytosol. Phosphatidylglycerol synthase (n-C18:0) (EC 2.7.8.5), encoded by ERR2221225.contigs.RAST.CDS.3729.
- Water + Phosphatidylglycerophosphate (dioctadecanoyl, n-C18:0) => Phosphatidylglycerol (dioctadecanoyl, n-C18:0) + hydrogenphosphate in the cytosol. phosphatidylglycerol phosphate phosphatase (n-C18:0) (EC 3.1.3.27), encoded by ERR2221225.contigs.RAST.CDS.3326.
- CDP-1,2-dioctadecanoylglycerol + L-serine => CMP + proton + phosphatidylserine (dioctadecanoyl, n-C18:0) in the cytosol. Phosphatidylserine syntase (n-C18:0) (EC 2.7.8.8), no gene assigned.
- proton + phosphatidylserine (dioctadecanoyl, n-C18:0) => Carbon dioxide + phosphatidylethanolamine (dioctadecanoyl, n-C18:0) in the cytosol. Phosphatidylserine decarboxylase (n-C18:0) (EC 4.1.1.65), no gene assigned.
- 1-octadecanoyl-sn-glycerol 3-phosphate + Octadecanoyl-ACP (n-C18:0ACP) => acyl carrier protein + 1,2-dioctadecanoyl-sn-glycerol 3-phosphate in the cytosol. 1-octadecanoyl-sn-glycerol 3-phosphate O-acyltransferase (n-C18:0) (EC 2.3.1.51), encoded by ERR2221225.contigs.RAST.CDS.2558 or ERR2221225.contigs.RAST.CDS.2452.
- 1-octadecanoyl-sn-glycerol 3-phosphate + Water => Glycerol 3-phosphate + proton + octadecanoate (n-C18:0) in the cytosol. Lysophospholipase L1 (2-acylglycerophosphotidate, n-C18:0) (EC 3.1.1.5), encoded by ERR2221225.contigs.RAST.CDS.325 or ERR2221225.contigs.RAST.CDS.2820.
- Glycerol 3-phosphate + cis-octadec-11-enoyl-[acyl-carrier protein] (n-C18:1) => 1-octadec-11-enoyl-sn-glycerol 3-phosphate + acyl carrier protein in the cytosol. glycerol-3-phosphate acyltransferase (C18:1) (EC 2.3.1.15), encoded by ERR2221225.contigs.RAST.CDS.1164 and ERR2221225.contigs.RAST.CDS.3266.
- 1-octadec-11-enoyl-sn-glycerol 3-phosphate + cis-octadec-11-enoyl-[acyl-carrier protein] (n-C18:1) => acyl carrier protein + 1,2-dioctadec-11-enoyl-sn-glycerol 3-phosphate in the cytosol. 1-octadec-7-enoyl-sn-glycerol 3-phosphate O-acyltransferase (n-C18:1) (EC 2.3.1.51), encoded by ERR2221225.contigs.RAST.CDS.2452 or ERR2221225.contigs.RAST.CDS.2558.
- CTP + proton + 1,2-dioctadec-11-enoyl-sn-glycerol 3-phosphate => CDP-1,2-dioctadec-11-enoylglycerol + Diphosphate in the cytosol. CDP-diacylglycerol synthetase (n-C18:1) (EC 2.7.7.41), encoded by ERR2221225.contigs.RAST.CDS.3521.
- CDP-1,2-dioctadec-11-enoylglycerol + Glycerol 3-phosphate => CMP + proton + Phosphatidylglycerophosphate (dioctadec-11-enoyl, n-C18:1) in the cytosol. Phosphatidylglycerol synthase (n-C18:1) (EC 2.7.8.5), encoded by ERR2221225.contigs.RAST.CDS.3729.
- Water + Phosphatidylglycerophosphate (dioctadec-11-enoyl, n-C18:1) => Phosphatidylglycerol (dioctadec-11-enoyl, n-C18:1) + hydrogenphosphate in the cytosol. phosphatidylglycerol phosphate phosphatase (n-C18:1) (EC 3.1.3.27), encoded by ERR2221225.contigs.RAST.CDS.3326.
- 1-octadec-11-enoyl-sn-glycerol 3-phosphate + Water => Glycerol 3-phosphate + proton + octadecenoate (n-C18:1) in the cytosol. Lysophospholipase L1 (2-acylglycerophosphotidate, n-C18:1) (EC 3.1.1.5), encoded by ERR2221225.contigs.RAST.CDS.325 or ERR2221225.contigs.RAST.CDS.2820.
- fa4coa,Anteiso-C15:0 CoA Anteisopentadecanoyl-CoA + Glycerol 3-phosphate + proton => 1-anteisopentadecanoyl-sn-glycerol 3-phosphate (12-methyl-tetradecanoyl, anteiso-C15) + Coenzyme A in the cytosol. anteisopentadecanoyl-glycerol-3-phosphate O-acyltransferase (EC 2.3.1.15), encoded by ERR2221225.contigs.RAST.CDS.1164 and ERR2221225.contigs.RAST.CDS.3266.
- 1-anteisopentadecanoyl-sn-glycerol 3-phosphate (12-methyl-tetradecanoyl, anteiso-C15) + fa4coa,Anteiso-C15:0 CoA Anteisopentadecanoyl-CoA => Coenzyme A + proton + 1,2-dianteisopentadecanoyl-sn-glycerol 3-phosphate (12-methyl-tetradecanoyl, anteiso-C15) in the cytosol. anteisopentadecanoyl-1-acylglycerol-3-phosphate O-acyltransferase (EC 2.3.1.51), encoded by ERR2221225.contigs.RAST.CDS.2558 or ERR2221225.contigs.RAST.CDS.2452.
- CTP + proton + 1,2-dianteisopentadecanoyl-sn-glycerol 3-phosphate (12-methyl-tetradecanoyl, anteiso-C15) => CDP-1,2-dianteisopentadecanoylglycerol (12-methyl-tetradecanoyl, anteiso-C15) + Diphosphate in the cytosol. anteisopentadecanoyl-phosphatidate cytidylyltransferase (EC 2.7.7.41), encoded by ERR2221225.contigs.RAST.CDS.3521.
- CDP-1,2-dianteisopentadecanoylglycerol (12-methyl-tetradecanoyl, anteiso-C15) + Glycerol 3-phosphate => CMP + proton + Phosphatidylglycerophosphate (12-methyl-tetradecanoyl, anteiso-C15) in the cytosol. anteisopentadecanoyl-CDPdiacylglycerolsn-glycerol-3-phosphate 3-phosphatidyltransferase (EC 2.7.8.5), encoded by ERR2221225.contigs.RAST.CDS.3729.
- Water + Phosphatidylglycerophosphate (12-methyl-tetradecanoyl, anteiso-C15) => Phosphatidylglycerol (12-methyl-tetradecanoyl, anteiso-C15) + hydrogenphosphate in the cytosol. anteisopentadecanoyl-Phosphatidylglycerophosphate phosphohydrolase (EC 3.1.3.27), encoded by ERR2221225.contigs.RAST.CDS.3326.
- fa12coa,Anteiso-C17:0 CoA Anteisoheptadecanoyl-CoA + Glycerol 3-phosphate => 1-anteisoheptadecanoyl-sn-glycerol 3-phosphate (14-methyl-hexadecanoyl, anteiso-C17) + Coenzyme A in the cytosol. anteisoheptadecanoyl-glycerol-3-phosphate O-acyltransferase (EC 2.3.1.15), encoded by ERR2221225.contigs.RAST.CDS.1164 and ERR2221225.contigs.RAST.CDS.3266.
- 1-anteisoheptadecanoyl-sn-glycerol 3-phosphate (14-methyl-hexadecanoyl, anteiso-C17) + fa12coa,Anteiso-C17:0 CoA Anteisoheptadecanoyl-CoA => Coenzyme A + 1,2-dianteisoheptadecanoyl-sn-glycerol 3-phosphate (14-methyl-hexadecanoyl, anteiso-C17) in the cytosol. anteisoheptadecanoyl-1-acylglycerol-3-phosphate O-acyltransferase (EC 2.3.1.51), encoded by ERR2221225.contigs.RAST.CDS.2452 or ERR2221225.contigs.RAST.CDS.2558.
- CTP + proton + 1,2-dianteisoheptadecanoyl-sn-glycerol 3-phosphate (14-methyl-hexadecanoyl, anteiso-C17) => CDP-1,2-dianteisoheptadecanoylglycerol (14-methyl-hexadecanoyl, anteiso-C17) + Diphosphate in the cytosol. anteisoheptadecanoyl-phosphatidate cytidylyltransferase (EC 2.7.7.41), encoded by ERR2221225.contigs.RAST.CDS.3521.
- CDP-1,2-dianteisoheptadecanoylglycerol (14-methyl-hexadecanoyl, anteiso-C17) + Glycerol 3-phosphate => CMP + proton + Phosphatidylglycerophosphate (14-methyl-hexadecanoyl, anteiso-C17) in the cytosol. anteisoheptadecanoyl-CDPdiacylglycerolsn-glycerol-3-phosphate 3-phosphatidyltransferase (EC 2.7.8.5), encoded by ERR2221225.contigs.RAST.CDS.3729.
- Water + Phosphatidylglycerophosphate (14-methyl-hexadecanoyl, anteiso-C17) => Phosphatidylglycerol (14-methyl-hexadecanoyl, anteiso-C17) + hydrogenphosphate in the cytosol. anteisoheptadecanoyl-Phosphatidylglycerophosphate phosphohydrolase (EC 3.1.3.27), encoded by ERR2221225.contigs.RAST.CDS.3326.
- CDP-1,2-dianteisoheptadecanoylglycerol (14-methyl-hexadecanoyl, anteiso-C17) + L-serine => CMP + proton + Phosphatidylserine (14-methyl-hexadecanoyl, anteiso-C17) in the cytosol. anteisoheptadecanoyl-CDPdiacylglycerol-serine O-phosphatidyltransferase (EC 2.7.8.8), no gene assigned.
- proton + Phosphatidylserine (14-methyl-hexadecanoyl, anteiso-C17) => Carbon dioxide + Phosphatidylethanolamine (14-methyl-hexadecanoyl, anteiso-C17) in the cytosol. anteisoheptadecanoyl-phosphatidylserine decarboxylase (EC 4.1.1.65), no gene assigned.